Organism: Elaeis guineensis
Source: MapMan bin assignment (PLAZA 5.0)

Genes assigned to this bin (1):
- p5.00_sc00096_p0024

MapMan bin: Coenzyme metabolism > molybdenum cofactor biosynthesis > precursor Z biosynthesis > cyclic pyranopterin monophosphate synthase (CNX2)
Identifier: 7.1.1.1
Parent bin: Coenzyme metabolism > molybdenum cofactor biosynthesis > precursor Z biosynthesis
